L-cysteine biosynthesis in Arthrobacter subterraneus

Class: Amino-acid biosynthesis. Proteins placed by automatic annotation (unreviewed entries).

Sub-pathway: L-cysteine from L-homocysteine and L-serine
Step 1 of 2: cystathionine beta-synthase (EC 4.2.1.22). Genes: SAMN04488693_101371 (A0A1G8CT38)
  L-homocysteine + L-serine = L,L-cystathionine + H2O [RHEA:10112]
